# Nucleotide excision repair - Henningerozyma blattae
KEGG pathway tbl03420
Organism: Henningerozyma blattae (Eukaryotes > Fungi > Ascomycetes > Saccharomycetes)
Genes are placed on KEGG's reference pathway by orthology. The organism may not use every step.
Class: Genetic Information Processing > Replication and repair

Nucleotide excision repair (NER) is a mechanism to recognize and repair bulky DNA damage caused by compounds, environmental carcinogens, and exposure to UV-light. In humans hereditary defects in the NER pathway are linked to at least three diseases: xeroderma pigmentosum (XP), Cockayne syndrome (CS), and trichothiodystrophy (TTD). The repair of damaged DNA involves at least 30 polypeptides within two different sub-pathways of NER known as transcription-coupled repair (TCR-NER) and global genome repair (GGR-NER). TCR refers to the expedited repair of lesions located in the actively transcribed strand of genes by RNA polymerase II (RNAP II). In GGR-NER the first step of damage recognition involves XPC-hHR23B complex together with XPE complex (in prokaryotes, uvrAB complex). The following steps of GGR-NER and TCR-NER are similar.

Genes
* TBLA0D05440 (TBLA_0D05440): hypothetical protein [K03657; EC 5.6.2.4]
* TBLA0B08710 (TBLA_0B08710): hypothetical protein [K03868; EC 2.3.2.32]
* TBLA0E04160 (TBLA_0E04160): hypothetical protein [K10838]
* TBLA0B02160 (TBLA_0B02160): hypothetical protein [K10839]
* TBLA0G03080 (TBLA_0G03080): hypothetical protein [K10570]
* TBLA0D01950 (TBLA_0D01950): hypothetical protein [K10841]
* TBLA0F02170 (TBLA_0F02170): hypothetical protein [K03006; EC 2.7.7.6]
* TBLA0A02460 (TBLA_0A02460): hypothetical protein [K03010; EC 2.7.7.6]
* TBLA0J01520 (TBLA_0J01520): hypothetical protein [K03011]
* TBLA0B06500 (TBLA_0B06500): hypothetical protein [K03012]
* TBLA0F01160 (TBLA_0F01160): hypothetical protein [K03013]
* TBLA0B04970 (TBLA_0B04970): hypothetical protein [K03014]
* TBLA0D01800 (TBLA_0D01800): hypothetical protein [K03015]
* TBLA0J00350 (TBLA_0J00350): hypothetical protein [K03016]
* TBLA0B05290 (TBLA_0B05290): hypothetical protein [K03017]
* TBLA0B04110 (TBLA_0B04110): hypothetical protein [K03007]
* TBLA0B00880 (TBLA_0B00880): hypothetical protein [K03009]
* TBLA0E03150 (TBLA_0E03150): hypothetical protein [K03008]
* TBLA0B09590 (TBLA_0B09590): hypothetical protein [K02202; EC 2.7.11.22, 2.7.11.23]
* TBLA0C01930 (TBLA_0C01930): hypothetical protein [K10842]
* TBLA0F01480 (TBLA_0F01480): hypothetical protein [K06634]
* TBLA0I01650 (TBLA_0I01650): hypothetical protein [K10843; EC 5.6.2.4]
* TBLA0E04230 (TBLA_0E04230): hypothetical protein [K10844; EC 5.6.2.3]
* TBLA0B01870 (TBLA_0B01870): hypothetical protein [K10845]
* TBLA0A03030 (TBLA_0A03030): hypothetical protein [K03141]
* TBLA0C03620 (TBLA_0C03620): hypothetical protein [K03142]
* TBLA0B02470 (TBLA_0B02470): hypothetical protein [K03143]
* TBLA0E04140 (TBLA_0E04140): hypothetical protein [K03144]
* TBLA0B07870 (TBLA_0B07870): hypothetical protein [K10846]
* TBLA0G01700 (TBLA_0G01700): hypothetical protein [K10847]
* TBLA0G01500 (TBLA_0G01500): hypothetical protein [K07466]
* TBLA0A07750 (TBLA_0A07750): hypothetical protein [K10739]
* TBLA0D02790 (TBLA_0D02790): hypothetical protein [K10848; EC 3.1.-.-]
* TBLA0C06310 (TBLA_0C06310): hypothetical protein [K10849]
* TBLA0B07320 (TBLA_0B07320): hypothetical protein [K02327; EC 2.7.7.7]
* TBLA0H02190 (TBLA_0H02190): hypothetical protein [K02328]
* TBLA0C01680 (TBLA_0C01680): hypothetical protein [K03504]
* TBLA0A05580 (TBLA_0A05580): hypothetical protein [K02324; EC 2.7.7.7]
* TBLA0E00800 (TBLA_0E00800): hypothetical protein [K02325; EC 2.7.7.7]
* TBLA0H01430 (TBLA_0H01430): hypothetical protein [K02326; EC 2.7.7.7]
* TBLA0F01380 (TBLA_0F01380): hypothetical protein [K03506; EC 2.7.7.7]
* TBLA0B02560 (TBLA_0B02560): hypothetical protein [K04802]
* TBLA0J00410 (TBLA_0J00410): hypothetical protein [K10754]
* TBLA0B01950 (TBLA_0B01950): hypothetical protein [K10755]
* TBLA0E03520 (TBLA_0E03520): hypothetical protein [K10755]
* TBLA0B08450 (TBLA_0B08450): hypothetical protein [K10756]
* TBLA0B02620 (TBLA_0B02620): hypothetical protein [K10756]
* TBLA0E02050 (TBLA_0E02050): hypothetical protein [K10747; EC 6.5.1.1, 6.5.1.6, 6.5.1.7]
